A KEGG organism pathway
Organism: Solea solea (common sole) (Eukaryotes > Animals > Fishes > other Teleostei)
Projected from a reference pathway through KEGG orthologs, so not all of it need apply to this organism.

## Reactions
  Phenylpyruvate <=> L-Phenylalanine. L-Phenylalanine + 2-Oxoglutarate <=> Phenylpyruvate + L-Glutamate (R00694, EC 2.6.1.1, 2.6.1.5). Catalysed by tyrosine aminotransferase: tat (131469789); aspartate aminotransferase, cytoplasmic: 131467537, got1 (131474385); aspartate aminotransferase, mitochondrial: got2b (131460020).
  3-(4-Hydroxyphenyl)pyruvate <=> L-Tyrosine. L-Tyrosine + 2-Oxoglutarate <=> 3-(4-Hydroxyphenyl)pyruvate + L-Glutamate (R00734, EC 2.6.1.1, 2.6.1.5). Catalysed by tyrosine aminotransferase: tat; aspartate aminotransferase, cytoplasmic: 131467537, got1; aspartate aminotransferase, mitochondrial: got2b.
  L-Phenylalanine => Phenylpyruvate. L-Phenylalanine + H2O + Oxygen <=> Phenylpyruvate + Ammonia + Hydrogen peroxide (R00689, EC 1.4.3.2). Catalysed by L-amino-acid oxidase: 131456808, il4i1 (131462881).
  L-Phenylalanine => L-Tyrosine. Tetrahydrobiopterin + L-Phenylalanine + Oxygen <=> Dihydrobiopterin + L-Tyrosine + H2O (R01795, EC 1.14.16.1). Catalysed by phenylalanine-4-hydroxylase: pah (131456469).
  L-Tyrosine => 3-(4-Hydroxyphenyl)pyruvate. L-Tyrosine + H2O + Oxygen <=> 3-(4-Hydroxyphenyl)pyruvate + Ammonia + Hydrogen peroxide (R00729, EC 1.4.3.2). Catalysed by L-amino-acid oxidase: 131456808, il4i1.

The pathway described above: Phenylalanine, tyrosine and tryptophan biosynthesis - Solea solea (common sole)
KEGG pathway ssoe00400
Class: Metabolism > Amino acid metabolism
